Pathway: Tyrosine metabolism - Ectopseudomonas oleovorans
KEGG pathway ppse00350
Organism: Ectopseudomonas oleovorans (Prokaryotes > Bacteria > other Gammaproteobacteria > Ectopseudomonas)
Projected from a reference pathway through KEGG orthologs, so not all of it need apply to this organism.
Class: Metabolism > Amino acid metabolism

Tyrosine degradation, tyrosine => homogentisate (module M00044, complete in this genome):
1. L-Tyrosine <=> 3-(4-Hydroxyphenyl)pyruvate. L-Tyrosine + 2-Oxoglutarate <=> 3-(4-Hydroxyphenyl)pyruvate + L-Glutamate (R00734, EC 2.6.1.1, 2.6.1.57, 2.6.1.9). Catalysed by aspartate aminotransferase: tyrB1 (BN5_1306); histidinol-phosphate aminotransferase: hisC1 (BN5_1679), BN5_3495, hisC3 (BN5_1905); aromatic-amino-acid transaminase: tyrB3 (BN5_1708).
2. 3-(4-Hydroxyphenyl)pyruvate => Homogentisate. 3-(4-Hydroxyphenyl)pyruvate + Oxygen <=> Homogentisate + CO2 (R02521, EC 1.13.11.27). Catalysed by 4-hydroxyphenylpyruvate dioxygenase: hpd (BN5_1532).
3. Homogentisate => 4-Maleylacetoacetate. Homogentisate + Oxygen <=> 4-Maleylacetoacetate (R02519, EC 1.13.11.5). Catalysed by homogentisate 1,2-dioxygenase: hmgA (BN5_1533).
4. 4-Maleylacetoacetate <=> 4-Fumarylacetoacetate (R03181, EC 5.2.1.2). Catalysed by maleylacetoacetate isomerase: maiA (BN5_1535).
5. 4-Fumarylacetoacetate => Acetoacetate + Fumarate. Acetoacetate + Fumarate <=> 4-Fumarylacetoacetate + H2O (R01364, EC 3.7.1.2). Catalysed by fumarylacetoacetate (FAA) hydrolase: MhpD (BN5_1534).

Further reactions:
  Tyramine => 4-Hydroxyphenylacetaldehyde. Tyramine + H2O + Oxygen <=> 4-Hydroxyphenylacetaldehyde + Ammonia + Hydrogen peroxide (R02382, EC 1.4.3.4). Catalysed by monoamine oxidase: MaoA_B (BN5_0151).
  Succinate semialdehyde => Succinate. Succinate semialdehyde + NAD+ + H2O <=> Succinate + NADH + H+ (R00713, EC 1.2.1.16). Catalysed by succinate-semialdehyde dehydrogenase / glutarate-semialdehyde dehydrogenase: gabD1 (BN5_0156), gabD3 (BN5_3755).
  Succinate semialdehyde => Succinate. Succinate semialdehyde + NADP+ + H2O <=> Succinate + NADPH + H+ (R00714, EC 1.2.1.16, 1.2.1.79). Catalysed by succinate-semialdehyde dehydrogenase / glutarate-semialdehyde dehydrogenase: gabD1, gabD3.
  Dopamine => 3,4-Dihydroxyphenylacetaldehyde. Dopamine + H2O + Oxygen <=> 3,4-Dihydroxyphenylacetaldehyde + Ammonia + Hydrogen peroxide (R04300, EC 1.4.3.4). Catalysed by monoamine oxidase: MaoA_B.
  3-Methoxytyramine => 3-Methoxy-4-hydroxyphenylacetaldehyde. 3-Methoxytyramine + H2O + Oxygen <=> 3-Methoxy-4-hydroxyphenylacetaldehyde + Hydrogen peroxide + Ammonia (R04890, EC 1.4.3.4). Catalysed by monoamine oxidase: MaoA_B.
  L-Noradrenaline => 3,4-Dihydroxymandelaldehyde. L-Noradrenaline + H2O + Oxygen <=> 3,4-Dihydroxymandelaldehyde + Ammonia + Hydrogen peroxide (R02532, EC 1.4.3.4). Catalysed by monoamine oxidase: MaoA_B.
  L-Normetanephrine => 3-Methoxy-4-hydroxyphenylglycolaldehyde. L-Normetanephrine + H2O + Oxygen <=> 3-Methoxy-4-hydroxyphenylglycolaldehyde + Ammonia + Hydrogen peroxide (R04893, EC 1.4.3.4). Catalysed by monoamine oxidase: MaoA_B.
  L-Adrenaline => 3,4-Dihydroxymandelaldehyde. L-Adrenaline + H2O + Oxygen <=> 3,4-Dihydroxymandelaldehyde + Methylamine + Hydrogen peroxide (R02919, EC 1.4.3.4). Catalysed by monoamine oxidase: MaoA_B.
  L-Metanephrine => 3-Methoxy-4-hydroxyphenylglycolaldehyde. L-Metanephrine + H2O + Oxygen <=> 3-Methoxy-4-hydroxyphenylglycolaldehyde + Hydrogen peroxide + Methylamine (R04894, EC 1.4.3.4). Catalysed by monoamine oxidase: MaoA_B.
  3,4-Dihydroxyphenylethyleneglycol <=> 3,4-Dihydroxymandelaldehyde. 3,4-Dihydroxyphenylethyleneglycol + NAD+ <=> 3,4-Dihydroxymandelaldehyde + NADH + H+ (R04880, EC 1.1.1.1). Catalysed by S-(hydroxymethyl)glutathione dehydrogenase / alcohol dehydrogenase: adhC (BN5_2809); alcohol dehydrogenase, propanol-preferring: adhA (BN5_0066).

Modules complete in this genome:
  Tyrosine degradation, tyrosine => homogentisate (M00044)
